L-lysine biosynthesis IV in Penicillium fuscoglaucum
Subsystem of Pfuscoglaucum (Penicillium-GEMs), a genome-scale metabolic model of Penicillium fuscoglaucum. It holds 7 reactions and 7 genes.
The model file names no subsystems; reactions are grouped by the subsystem or pathway that their identifiers have in BiGG, VMH, KEGG or MetaCyc, so a group may be only a fragment of its pathway.

1. no name ENZRXN3O-368 (RXN3O-127)
   H+ + NADPH + L-glutamate + (S)-2-amino-6-oxohexanoate => H2O + L-saccharopine + NADP+  (CCO-CYTOSOL)
   Genes: PfusFM041S090-1g10792

2. no name ENZRXN3O-1235 (1.5.1.7-RXN)
   L-saccharopine + H2O + NAD+ => NADH + L-lysine + 2-oxoglutarate + H+  (CCO-CYTOSOL)
   Genes: PfusFM041S012-1g02951

3. no name ENZRXN-12878 (2-AMINOADIPATE-AMINOTRANSFERASE-RXN)
   L-2-aminoadipate + 2-oxoglutarate <=> L-glutamate + 2-oxoadipate  (CCO-CYTOSOL)
   Genes: PfusFM041S006-2g01788

4. no name ENZRXN-582 (HOMOCITRATE-SYNTHASE-RXN)
   H2O + acetyl-CoA + 2-oxoglutarate => CoA + H+ + (2R)-homocitrate  (CCO-CYTOSOL)
   Genes: PfusFM041S013-3g03136

5. no name ENZRXN3O-321 (RXN3O-1983)
   (2R)-homocitrate => H2O + cis-homoaconitate  (CCO-CYTOSOL)
   Genes: PfusFM041S003-2g01053

6. no name ENZRXN-15959 (HOMOACONITATE-HYDRATASE-RXN)
   cis-homoaconitate + H2O => (1R,2S)-homoisocitrate  (CCO-CYTOSOL)
   Genes: PfusFM041S099-1g11261

7. no name ENZRXN-7009 (RXN-7970)
   (1R,2S)-homoisocitrate + NAD+ => NADH + 2-oxoadipate + CO2  (CCO-CYTOSOL)
   Genes: PfusFM041S001-1g00231

Genes: PfusFM041S090-1g10792, PfusFM041S006-2g01788, PfusFM041S001-1g00231, PfusFM041S012-1g02951, PfusFM041S003-2g01053, PfusFM041S099-1g11261, PfusFM041S013-3g03136